Non-homologous end-joining - Mycobacterium paraterrae
KEGG pathway mpaa03450
Organism: Mycobacterium paraterrae (Prokaryotes > Bacteria > Actinomycetota > Mycobacterium)
Projected from a reference pathway through KEGG orthologs, so not all of it need apply to this organism.
Class: Genetic Information Processing > Replication and repair

Genes
  MKK62_04445: Ku protein [K10979]
  MKK62_04470: ATP-dependent DNA ligase [K01971; EC 6.5.1.1]
